Mtcl2
Organism: Rattus norvegicus (translated from human by orthology)
Identifier: A0A8I5ZZ05

Regulation collected from pathway and interaction resources:
- A0A0G2JSI8 regulates transcription of Mtcl2 [HTRIdb; PMID 20610535]
- E2f4 regulates transcription of Mtcl2 [HTRIdb; PMID 17531812]